2762557.3 (emmamglass/ProbioticsAndWomensHealth): Phenylalanine, tyrosine and tryptophan biosynthesis
Organism: Campylobacter massiliensis
18 reactions and 22 genes.
The model file names no subsystems; reactions are grouped by the subsystem or pathway that their identifiers have in BiGG, VMH, KEGG or MetaCyc, so a group may be only a fragment of its pathway.
The model names genes by KEGG entries, such as vow:A9237_17550. These are probably homologs, not this organism's own genes.

- Pretyrosine + H+ → CO2 + H2O + L-Phenylalanine in the cytosol. L-Arogenate hydro-lyase (decarboxylating) (EC 4.2.1.51, 4.2.1.91), encoded by vow:A9237_17550 or prag:EKN56_17810 or ful:C4N20_13790 or lri:NCTC12151_00836 or peg:E5R92_00700 or crx:CRECT_2084 or alq:C7Y71_000395.
- Phosphoenolpyruvate + D-Erythrose4-phosphate + H2O → DAHP + Phosphate in the cytosol. Dahpsyn-Rxn.N (EC 2.5.1.54, 4.1.2.15), encoded by crx:CRECT_1286.
- DAHP → Phosphate + 5-Dehydroquinate in the cytosol. 3-Dehydroquinate-Synthase-Rxn.D (EC 4.2.3.4), encoded by crx:CRECT_1244.
- 5-Dehydroquinate ⇌ 3-Dehydroshikimate + H2O in the cytosol. 3-DEHYDROQUINATE-DEHYDRATASE-RXN (EC 4.2.1.10), encoded by crx:CRECT_0252.
- NADP + Shikimate ⇌ NADPH + H+ + 3-Dehydroshikimate in the cytosol. Shikimate 5-Dehydrogenase (EC 1.1.1.25, 1.1.1.282), encoded by crx:CRECT_0455.
- Shikimate + ATP ⇌ 3-phosphoshikimate + ADP + H+ in the cytosol. ATP:shikimate 3-phosphotransferase (EC 2.7.1.71), encoded by crx:CRECT_1655.
- Phosphoenolpyruvate + 3-phosphoshikimate → Phosphate + 5-O--1-Carboxyvinyl-3-phosphoshikimate in the cytosol. 3-Phosphoshikimate 1-Carboxyvinyltransferase (EC 2.5.1.19), encoded by crx:CRECT_0549.
- 5-O--1-Carboxyvinyl-3-phosphoshikimate → Chorismate + Phosphate in the cytosol. Chorismate Synthase (EC 4.2.3.5), encoded by crx:CRECT_2189.
- L-Glutamine + Chorismate → Pyruvate + L-Glutamate + H+ + Anthranilate in the cytosol. ANS (EC 4.1.3.27), encoded by crx:CRECT_2043 or ccoc:CCON33237_1424.
- Anthranilate + PRPP → PPi + H+ + N-5-phosphoribosyl-anthranilate in the cytosol. ANPRT (EC 2.4.2.18), encoded by daa:AKL17_1428 or crx:CRECT_2043.
- N-5-phosphoribosyl-anthranilate ⇌ 1-(2-carboxyphenylamino)-1-deoxyribulose 5-phosphate in the cytosol. Pra Isomerase (EC 5.3.1.24), encoded by crx:CRECT_2044.
- H+ + 1-(2-carboxyphenylamino)-1-deoxyribulose 5-phosphate → H2O + CO2 + Indoleglycerol phosphate in the cytosol. 1-(2-Carboxyphenylamino)-1-deoxy-D-ribulose-5-phosphate (EC 4.1.1.48), encoded by crx:CRECT_1280.
- Indoleglycerol phosphate ⇌ indol + Glyceraldehyde3-phosphate in the cytosol. (1S,2R)-1-C-(Indol-3-Yl)Glycerol 3-Phosphate D-Glyceraldehyde-3-Phosphate-Lyase (EC 4.1.2.8, 4.2.1.20), encoded by crx:CRECT_2046 or crx:CRECT_2045.
- L-Serine + indol → L-Tryptophan + H2O in the cytosol. L-Serine hydro-lyase (adding indoleglycerol-phosphate) (EC 4.2.1.122, 4.2.1.20), encoded by crx:CRECT_2046 or crx:CRECT_2045.
- NH3 + Chorismate → H2O + Pyruvate + H+ + Anthranilate in the cytosol. Chorismate Pyruvate-Lyase (Amino-Accepting; Anthranilate-Forming) (EC 4.1.3.27), encoded by crx:CRECT_2043 or ccoc:CCON33237_1424.
- Chorismate → Prephenate in the cytosol. Chorismate Mutase (EC 5.4.99.5), encoded by crx:CRECT_2084.
- Prephenate + H+ → H2O + CO2 + Phenylpyruvate in the cytosol. Prephenate Dehydratase (EC 4.2.1.51, 4.2.1.91), encoded by vow:A9237_17550 or prag:EKN56_17810 or ful:C4N20_13790 or lri:NCTC12151_00836 or peg:E5R92_00700 or crx:CRECT_2084 or alq:C7Y71_000395.
- NAD + Prephenate → NADH + CO2 + p-hydroxyphenylpyruvate in the cytosol. Prephenate Dehydrogenase (EC 1.3.1.12), encoded by crx:CRECT_1965.